Organism: Caproicibacter fermentans. Proteins placed by automatic annotation (unreviewed entries).

Sub-pathway: iminoaspartate from L-aspartate (oxidase route)
Step 1 of 1: L-aspartate oxidase (EC 1.4.3.16). Genes: nadB (CAFE_08610, A0A6N8HXW3)
  L-aspartate + O2 = iminosuccinate + H2O2 [RHEA:25876]

Sub-pathway: nicotinate D-ribonucleotide from nicotinate
Step 1 of 1: nicotinate phosphoribosyltransferase (EC 6.3.4.21). Genes: pncB2 (CAFE_02580, A0A6N8HUY2)
  5-phospho-alpha-D-ribose 1-diphosphate + nicotinate + ATP + H2O = nicotinate beta-D-ribonucleotide + ADP + phosphate + diphosphate [RHEA:36163]

Sub-pathway: nicotinate D-ribonucleotide from quinolinate
Step 1 of 1: nicotinate-nucleotide diphosphorylase (carboxylating) (EC 2.4.2.19). Genes: nadC (CAFE_08620, A0A6N8HWH7)
  nicotinate beta-D-ribonucleotide + CO2 + diphosphate = quinolinate + 5-phospho-alpha-D-ribose 1-diphosphate + 2 H(+) [RHEA:12733]

Sub-pathway: deamido-NAD(+) from nicotinate D-ribonucleotide
Step 1 of 1: nicotinate-nucleotide adenylyltransferase (EC 2.7.7.18). Genes: nadD (CAFE_26260, A0A6N8I2A3)
  nicotinate beta-D-ribonucleotide + ATP + H(+) = deamido-NAD(+) + diphosphate [RHEA:22860]

Sub-pathway: NAD(+) from deamido-NAD(+) (L-Gln route)
Step 1 of 1: NAD(+) synthase (glutamine-hydrolyzing) (EC 6.3.5.1). Genes: nadE (CAFE_16490, A0A6N8HZ44)
  deamido-NAD(+) + L-glutamine + ATP + H2O = L-glutamate + AMP + diphosphate + NAD(+) + H(+) [RHEA:24384]

Not placed at a step:
Other members. Genes: nadA (CAFE_08600, A0A6N8HWR6)

Pathway: NAD(+) biosynthesis (cofactor biosynthesis) in Caproicibacter fermentans.
